Fluorobenzoate degradation in Mycobacterium liflandii (strain 128FXT)
Subsystem of Path2Models BMID000000142098, a genome-scale metabolic model of Mycobacterium liflandii (strain 128FXT). It holds 2 reactions and 2 genes.
The model assigns no subsystems; reactions are grouped by the KEGG pathway of their KEGG reaction, so a group may be only a fragment of its pathway. Arrows are two-way because the pipeline did not curate directions.

1. 4-fluoromuconolactone lactonohydrolase, EC 3.1.1.45
   H2O + 4-Fluoromuconolactone <-> 2 H(+) + maleylacetate + fluoride  (intracellular)
   Genes: MULP_02121 or MULP_02782

2. 5-fluoromuconolactone lactonohydrolase, EC 3.1.1.45
   H2O + 5-Fluoromuconolactone <-> 2 H(+) + maleylacetate + fluoride  (intracellular)
   Genes: MULP_02121 or MULP_02782